Pathway: Cutin, suberine and wax biosynthesis - Colletotrichum destructivum
KEGG pathway cdet00073
Organism: Colletotrichum destructivum (Eukaryotes > Fungi > Ascomycetes > Sordariomycetes)
Derived from the reference map by orthology, which does not show that the pathway is active here.
Class: Metabolism > Lipid metabolism

Reactions
  18-Hydroxyoleate => 9,10-Epoxy-18-hydroxystearate. 18-Hydroxyoleate + Lipid hydroperoxide <=> 9,10-Epoxy-18-hydroxystearate + Alcohol (R09463, EC 1.11.2.3). Catalysed by peroxygenase: CDEST_10915 (87947415).
  (9Z)-Octadecenoic acid => 9,10-Epoxystearate. (9Z)-Octadecenoic acid + Lipid hydroperoxide <=> 9,10-Epoxystearate + Alcohol (R09462, EC 1.11.2.3). Catalysed by peroxygenase: CDEST_10915.
